Coenzyme A biosynthesis in Streptomyces parvus

Class: Cofactor biosynthesis. Proteins placed by automatic annotation (unreviewed entries).

Sub-pathway: CoA from (R)-pantothenate
Step 1 of 5: pantothenate kinase (EC 2.7.1.33). Genes: coaX (FY004_28680, A0A5D4IMH4), coaA (FY004_04505, A0A5D4JLQ1)
  (R)-pantothenate + ATP = (R)-4'-phosphopantothenate + ADP + H(+) [RHEA:16373]
Step 3 of 5: phosphopantothenoylcysteine decarboxylase (EC 4.1.1.36); phosphopantothenate--cysteine ligase (CTP) (EC 6.3.2.5). Genes: coaBC (FY004_25865, A0A5D4INI6)
  N-[(R)-4-phosphopantothenoyl]-L-cysteine + H(+) = (R)-4'-phosphopantetheine + CO2 [RHEA:16793]
  (R)-4'-phosphopantothenate + L-cysteine + CTP = N-[(R)-4-phosphopantothenoyl]-L-cysteine + CMP + diphosphate + H(+) [RHEA:19397]
Step 4 of 5: pantetheine-phosphate adenylyltransferase (EC 2.7.7.3). Genes: coaD (FY004_32930, A0A5D4ID90)
  (R)-4'-phosphopantetheine + ATP + H(+) = 3'-dephospho-CoA + diphosphate [RHEA:19801]
Step 5 of 5: dephospho-CoA kinase (EC 2.7.1.24). Genes: coaE (FY004_24915, A0A5D4IR29)
  3'-dephospho-CoA + ATP = ADP + CoA + H(+) [RHEA:18245]
